Tetrahydrofolate interconversion in Couchioplanes caeruleus subsp. caeruleus

Class: One-carbon metabolism. Proteins placed by automatic annotation (unreviewed entries).

Member: glycine hydroxymethyltransferase (EC 2.1.2.1). Genes: glyA (BG844_05490, A0A1K0FQZ2), glyA (BG844_06565, A0A1K0GUM8)
  (6R)-5,10-methylene-5,6,7,8-tetrahydrofolate + glycine + H2O = (6S)-5,6,7,8-tetrahydrofolate + L-serine [RHEA:15481]
Member: methylenetetrahydrofolate reductase (NADH) (EC 1.5.1.54); methylenetetrahydrofolate reductase [NAD(P)H] (EC 1.5.1.20). Genes: BG844_19110 (A0A1K0FIR2)
  (6S)-5-methyl-5,6,7,8-tetrahydrofolate + NAD(+) = (6R)-5,10-methylene-5,6,7,8-tetrahydrofolate + NADH + H(+) [RHEA:19821]
Member: methylenetetrahydrofolate dehydrogenase (NADP(+)) (EC 1.5.1.5); methenyltetrahydrofolate cyclohydrolase (EC 3.5.4.9). Genes: folD (BG844_12475, A0A1K0FMF9)
  (6R)-5,10-methylene-5,6,7,8-tetrahydrofolate + NADP(+) = (6R)-5,10-methenyltetrahydrofolate + NADPH [RHEA:22812]
  (6R)-5,10-methenyltetrahydrofolate + H2O = (6R)-10-formyltetrahydrofolate + H(+) [RHEA:23700]
